Fatty acid biosynthesis - Desulfuromonas versatilis
KEGG pathway dve00061
Organism: Desulfuromonas versatilis (Prokaryotes > Bacteria > Thermodesulfobacteriota > Desulfuromonas)
The steps and any description are KEGG's general ones. This genome's genes are matched to them by orthology.
Class: Metabolism > Lipid metabolism

Fatty acid biosynthesis, elongation (module M00083, complete in this genome)
(1) Acetyl-[acyl-carrier protein] + Malonyl-[acyl-carrier protein] => Acetoacetyl-[acp]. Acetyl-[acyl-carrier protein] + Malonyl-[acyl-carrier protein] <=> Acetoacetyl-[acp] + CO2 + Acyl-carrier protein (R04355, EC 2.3.1.179, 2.3.1.41). Catalysed by 3-oxoacyl-[acyl-carrier-protein] synthase I: DESUT3_01000, fabB (DESUT3_02480); 3-oxoacyl-[acyl-carrier-protein] synthase II: DESUT3_02500, DESUT3_02610, DESUT3_02620, DESUT3_02700, fabF-2 (DESUT3_18280).
(2) Acetoacetyl-[acp] <=> (3R)-3-Hydroxybutanoyl-[acyl-carrier protein]. (3R)-3-Hydroxybutanoyl-[acyl-carrier protein] + NADP+ <=> Acetoacetyl-[acp] + NADPH + H+ (R04533, EC 1.1.1.100). Catalysed by 3-oxoacyl-[acyl-carrier protein] reductase: DESUT3_37450, fabG (DESUT3_02470), fabG-2 (DESUT3_18260).
(3) (3R)-3-Hydroxybutanoyl-[acyl-carrier protein] <=> But-2-enoyl-[acyl-carrier protein]. (3R)-3-Hydroxybutanoyl-[acyl-carrier protein] <=> But-2-enoyl-[acyl-carrier protein] + H2O (R04428, EC 4.2.1.59). Catalysed by 3-hydroxyacyl-[acyl-carrier-protein] dehydratase: DESUT3_02590, fabZ (DESUT3_22770).
(4) But-2-enoyl-[acyl-carrier protein] <=> Butyryl-[acp]. Butyryl-[acp] + NAD+ <=> But-2-enoyl-[acyl-carrier protein] + NADH + H+ (R04429, EC 1.3.1.9). Catalysed by enoyl-[acyl-carrier protein] reductase I: DESUT3_15600. Alternatively: Butyryl-[acp] + NADP+ <=> But-2-enoyl-[acyl-carrier protein] + NADPH + H+ (R04430, EC 1.3.1.10). Catalysed by enoyl-[acyl-carrier protein] reductase I: DESUT3_15600.
(5) Butyryl-[acp] + Malonyl-[acyl-carrier protein] => 3-Oxohexanoyl-[acp]. Butyryl-[acp] + Malonyl-[acyl-carrier protein] <=> 3-Oxohexanoyl-[acp] + CO2 + Acyl-carrier protein (R04952, EC 2.3.1.179, 2.3.1.41). Catalysed by 3-oxoacyl-[acyl-carrier-protein] synthase I: DESUT3_01000, fabB; 3-oxoacyl-[acyl-carrier-protein] synthase II: DESUT3_02500, DESUT3_02610, DESUT3_02620, DESUT3_02700, fabF-2.
(6) 3-Oxohexanoyl-[acp] <=> (3R)-3-Hydroxyhexanoyl-[acyl-carrier protein]. (3R)-3-Hydroxyhexanoyl-[acyl-carrier protein] + NADP+ <=> 3-Oxohexanoyl-[acp] + NADPH + H+ (R04953, EC 1.1.1.100). Catalysed by 3-oxoacyl-[acyl-carrier protein] reductase: DESUT3_37450, fabG, fabG-2.
(7) (3R)-3-Hydroxyhexanoyl-[acyl-carrier protein] <=> trans-Hex-2-enoyl-[acp]. (3R)-3-Hydroxyhexanoyl-[acyl-carrier protein] <=> trans-Hex-2-enoyl-[acp] + H2O (R04954, EC 4.2.1.59). Catalysed by 3-hydroxyacyl-[acyl-carrier-protein] dehydratase: DESUT3_02590, fabZ.
(8) trans-Hex-2-enoyl-[acp] <=> Hexanoyl-[acp]. Hexanoyl-[acp] + NAD+ <=> trans-Hex-2-enoyl-[acp] + NADH + H+ (R04955, EC 1.3.1.9). Catalysed by enoyl-[acyl-carrier protein] reductase I: DESUT3_15600. Alternatively: Hexanoyl-[acp] + NADP+ <=> trans-Hex-2-enoyl-[acp] + NADPH + H+ (R04956, EC 1.3.1.10). Catalysed by enoyl-[acyl-carrier protein] reductase I: DESUT3_15600.
(9) Hexanoyl-[acp] + Malonyl-[acyl-carrier protein] => 3-Oxooctanoyl-[acp]. Hexanoyl-[acp] + Malonyl-[acyl-carrier protein] <=> 3-Oxooctanoyl-[acp] + CO2 + Acyl-carrier protein (R04957, EC 2.3.1.179, 2.3.1.41). Catalysed by 3-oxoacyl-[acyl-carrier-protein] synthase I: DESUT3_01000, fabB; 3-oxoacyl-[acyl-carrier-protein] synthase II: DESUT3_02500, DESUT3_02610, DESUT3_02620, DESUT3_02700, fabF-2.
(10) 3-Oxooctanoyl-[acp] <=> (3R)-3-Hydroxyoctanoyl-[acyl-carrier protein]. (3R)-3-Hydroxyoctanoyl-[acyl-carrier protein] + NADP+ <=> 3-Oxooctanoyl-[acp] + NADPH + H+ (R04536, EC 1.1.1.100). Catalysed by 3-oxoacyl-[acyl-carrier protein] reductase: DESUT3_37450, fabG, fabG-2.
(11) (3R)-3-Hydroxyoctanoyl-[acyl-carrier protein] <=> trans-Oct-2-enoyl-[acp]. (3R)-3-Hydroxyoctanoyl-[acyl-carrier protein] <=> trans-Oct-2-enoyl-[acp] + H2O (R04537, EC 4.2.1.59). Catalysed by 3-hydroxyacyl-[acyl-carrier-protein] dehydratase: DESUT3_02590, fabZ.
(12) trans-Oct-2-enoyl-[acp] <=> Octanoyl-[acp]. Octanoyl-[acp] + NAD+ <=> trans-Oct-2-enoyl-[acp] + NADH + H+ (R04958, EC 1.3.1.9). Catalysed by enoyl-[acyl-carrier protein] reductase I: DESUT3_15600. Alternatively: Octanoyl-[acp] + NADP+ <=> trans-Oct-2-enoyl-[acp] + NADPH + H+ (R04959, EC 1.3.1.10). Catalysed by enoyl-[acyl-carrier protein] reductase I: DESUT3_15600.
(13) Octanoyl-[acp] + Malonyl-[acyl-carrier protein] => 3-Oxodecanoyl-[acp]. Octanoyl-[acp] + Malonyl-[acyl-carrier protein] <=> 3-Oxodecanoyl-[acp] + CO2 + Acyl-carrier protein (R04960, EC 2.3.1.179, 2.3.1.41). Catalysed by 3-oxoacyl-[acyl-carrier-protein] synthase I: DESUT3_01000, fabB; 3-oxoacyl-[acyl-carrier-protein] synthase II: DESUT3_02500, DESUT3_02610, DESUT3_02620, DESUT3_02700, fabF-2.
(14) 3-Oxodecanoyl-[acp] <=> (3R)-3-Hydroxydecanoyl-[acyl-carrier protein]. (3R)-3-Hydroxydecanoyl-[acyl-carrier protein] + NADP+ <=> 3-Oxodecanoyl-[acp] + NADPH (R04534, EC 1.1.1.100). Catalysed by 3-oxoacyl-[acyl-carrier protein] reductase: DESUT3_37450, fabG, fabG-2.
(15) (3R)-3-Hydroxydecanoyl-[acyl-carrier protein] <=> trans-Dec-2-enoyl-[acp]. (3R)-3-Hydroxydecanoyl-[acyl-carrier protein] <=> trans-Dec-2-enoyl-[acp] + H2O (R04535, EC 4.2.1.59). Catalysed by 3-hydroxyacyl-[acyl-carrier-protein] dehydratase: DESUT3_02590, fabZ.
(16) trans-Dec-2-enoyl-[acp] <=> Decanoyl-[acp]. Decanoyl-[acp] + NAD+ <=> trans-Dec-2-enoyl-[acp] + NADH + H+ (R04961, EC 1.3.1.9). Catalysed by enoyl-[acyl-carrier protein] reductase I: DESUT3_15600. Alternatively: Decanoyl-[acp] + NADP+ <=> trans-Dec-2-enoyl-[acp] + NADPH + H+ (R04962, EC 1.3.1.10). Catalysed by enoyl-[acyl-carrier protein] reductase I: DESUT3_15600.
(17) Decanoyl-[acp] + Malonyl-[acyl-carrier protein] => 3-Oxododecanoyl-[acp]. Decanoyl-[acp] + Malonyl-[acyl-carrier protein] <=> 3-Oxododecanoyl-[acp] + CO2 + Acyl-carrier protein (R04963, EC 2.3.1.179, 2.3.1.41). Catalysed by 3-oxoacyl-[acyl-carrier-protein] synthase I: DESUT3_01000, fabB; 3-oxoacyl-[acyl-carrier-protein] synthase II: DESUT3_02500, DESUT3_02610, DESUT3_02620, DESUT3_02700, fabF-2.
(18) 3-Oxododecanoyl-[acp] <=> (3R)-3-Hydroxydodecanoyl-[acyl-carrier protein]. (3R)-3-Hydroxydodecanoyl-[acyl-carrier protein] + NADP+ <=> 3-Oxododecanoyl-[acp] + NADPH + H+ (R04964, EC 1.1.1.100). Catalysed by 3-oxoacyl-[acyl-carrier protein] reductase: DESUT3_37450, fabG, fabG-2.
(19) (3R)-3-Hydroxydodecanoyl-[acyl-carrier protein] <=> trans-Dodec-2-enoyl-[acp]. (3R)-3-Hydroxydodecanoyl-[acyl-carrier protein] <=> trans-Dodec-2-enoyl-[acp] + H2O (R04965, EC 4.2.1.59). Catalysed by 3-hydroxyacyl-[acyl-carrier-protein] dehydratase: DESUT3_02590, fabZ.
(20) trans-Dodec-2-enoyl-[acp] <=> Dodecanoyl-[acyl-carrier protein]. Dodecanoyl-[acyl-carrier protein] + NAD+ <=> trans-Dodec-2-enoyl-[acp] + NADH + H+ (R04724, EC 1.3.1.9). Catalysed by enoyl-[acyl-carrier protein] reductase I: DESUT3_15600. Alternatively: Dodecanoyl-[acyl-carrier protein] + NADP+ <=> trans-Dodec-2-enoyl-[acp] + NADPH + H+ (R04725, EC 1.3.1.10). Catalysed by enoyl-[acyl-carrier protein] reductase I: DESUT3_15600.
(21) Dodecanoyl-[acyl-carrier protein] + Malonyl-[acyl-carrier protein] => 3-Oxotetradecanoyl-[acp]. Dodecanoyl-[acyl-carrier protein] + Malonyl-[acyl-carrier protein] <=> 3-Oxotetradecanoyl-[acp] + CO2 + Acyl-carrier protein (R04726, EC 2.3.1.179, 2.3.1.41). Catalysed by 3-oxoacyl-[acyl-carrier-protein] synthase I: DESUT3_01000, fabB; 3-oxoacyl-[acyl-carrier-protein] synthase II: DESUT3_02500, DESUT3_02610, DESUT3_02620, DESUT3_02700, fabF-2.
(22) 3-Oxotetradecanoyl-[acp] <=> (3R)-3-Hydroxytetradecanoyl-[acyl-carrier protein]. (3R)-3-Hydroxytetradecanoyl-[acyl-carrier protein] + NADP+ <=> 3-Oxotetradecanoyl-[acp] + NADPH + H+ (R04566, EC 1.1.1.100). Catalysed by 3-oxoacyl-[acyl-carrier protein] reductase: DESUT3_37450, fabG, fabG-2.
(23) (3R)-3-Hydroxytetradecanoyl-[acyl-carrier protein] <=> trans-Tetradec-2-enoyl-[acp]. (3R)-3-Hydroxytetradecanoyl-[acyl-carrier protein] <=> trans-Tetradec-2-enoyl-[acp] + H2O (R04568, EC 4.2.1.59). Catalysed by 3-hydroxyacyl-[acyl-carrier-protein] dehydratase: DESUT3_02590, fabZ.
(24) trans-Tetradec-2-enoyl-[acp] <=> Tetradecanoyl-[acp]. Tetradecanoyl-[acp] + NAD+ <=> trans-Tetradec-2-enoyl-[acp] + NADH + H+ (R04966, EC 1.3.1.9). Catalysed by enoyl-[acyl-carrier protein] reductase I: DESUT3_15600. Alternatively: Tetradecanoyl-[acp] + NADP+ <=> trans-Tetradec-2-enoyl-[acp] + NADPH + H+ (R04967, EC 1.3.1.10). Catalysed by enoyl-[acyl-carrier protein] reductase I: DESUT3_15600.
(25) Tetradecanoyl-[acp] + Malonyl-[acyl-carrier protein] => 3-Oxohexadecanoyl-[acp]. Tetradecanoyl-[acp] + Malonyl-[acyl-carrier protein] <=> 3-Oxohexadecanoyl-[acp] + CO2 + Acyl-carrier protein (R04968, EC 2.3.1.179, 2.3.1.41). Catalysed by 3-oxoacyl-[acyl-carrier-protein] synthase I: DESUT3_01000, fabB; 3-oxoacyl-[acyl-carrier-protein] synthase II: DESUT3_02500, DESUT3_02610, DESUT3_02620, DESUT3_02700, fabF-2.
(26) 3-Oxohexadecanoyl-[acp] <=> (3R)-3-Hydroxypalmitoyl-[acyl-carrier protein]. (3R)-3-Hydroxypalmitoyl-[acyl-carrier protein] + NADP+ <=> 3-Oxohexadecanoyl-[acp] + NADPH + H+ (R04543, EC 1.1.1.100). Catalysed by 3-oxoacyl-[acyl-carrier protein] reductase: DESUT3_37450, fabG, fabG-2.
(27) (3R)-3-Hydroxypalmitoyl-[acyl-carrier protein] <=> trans-Hexadec-2-enoyl-[acp]. (3R)-3-Hydroxypalmitoyl-[acyl-carrier protein] <=> trans-Hexadec-2-enoyl-[acp] + H2O (R04544, EC 4.2.1.59). Catalysed by 3-hydroxyacyl-[acyl-carrier-protein] dehydratase: DESUT3_02590, fabZ.
(28) trans-Hexadec-2-enoyl-[acp] <=> Hexadecanoyl-[acp]. Hexadecanoyl-[acp] + NAD+ <=> trans-Hexadec-2-enoyl-[acp] + NADH + H+ (R04969, EC 1.3.1.9). Catalysed by enoyl-[acyl-carrier protein] reductase I: DESUT3_15600. Alternatively: Hexadecanoyl-[acp] + NADP+ <=> trans-Hexadec-2-enoyl-[acp] + NADPH + H+ (R04970, EC 1.3.1.10). Catalysed by enoyl-[acyl-carrier protein] reductase I: DESUT3_15600.

Fatty acid biosynthesis, initiation (module M00082, complete in this genome)
(1) Acetyl-CoA <=> Malonyl-CoA. ATP + Acetyl-CoA + HCO3- <=> ADP + Orthophosphate + Malonyl-CoA (R00742, EC 6.4.1.2). Catalysed by acetyl-CoA carboxylase, biotin carboxylase subunit: accC (DESUT3_17600); acetyl-CoA carboxylase carboxyl transferase subunit alpha: accA (DESUT3_23080); acetyl-CoA carboxylase carboxyl transferase subunit beta: accD (DESUT3_11510); acetyl-CoA carboxylase biotin carboxyl carrier protein: accB (DESUT3_17590).
(2) Malonyl-CoA => Malonyl-[acyl-carrier protein]. Malonyl-CoA + Acyl-carrier protein <=> CoA + Malonyl-[acyl-carrier protein] (R01626, EC 2.3.1.39). Catalysed by [acyl-carrier-protein] S-malonyltransferase: DESUT3_07900, fabD-2 (DESUT3_18250).
(3) From the substrate of step 1: Acetyl-CoA => Acetyl-[acyl-carrier protein]. Reaction R01624. No gene is listed for this step.
(4) Acetyl-[acyl-carrier protein] + Malonyl-[acyl-carrier protein] => Acetoacetyl-[acp]. Reaction R04355 (DESUT3_01000, fabB, DESUT3_02500, DESUT3_02610, DESUT3_02620, DESUT3_02700, fabF-2), as in step 1 of module M00083.
  Alternative to steps 3-4: Acetyl-CoA + Malonyl-[acyl-carrier protein] => Acetoacetyl-[acp]. Acetyl-CoA + Malonyl-[acyl-carrier protein] <=> Acetoacetyl-[acp] + CoA + CO2 (R10707, EC 2.3.1.180). Catalysed by 3-oxoacyl-[acyl-carrier-protein] synthase III: fabH (DESUT3_40100), darB (DESUT3_02800), fabH-2 (DESUT3_18240).

Further reactions
  Hexadecanoic acid => Palmitoyl-CoA. ATP + Hexadecanoic acid + CoA <=> AMP + Palmitoyl-CoA + Diphosphate (R01280, EC 6.2.1.3). Catalysed by long-chain-fatty-acid---CoA ligase: DESUT3_20030, DESUT3_31980.
  Acyl-[acyl-carrier protein] + Malonyl-[acyl-carrier protein] => 3-Oxoacyl-[acyl-carrier protein]. Acyl-[acyl-carrier protein] + Malonyl-[acyl-carrier protein] <=> 3-Oxoacyl-[acyl-carrier protein] + CO2 + Acyl-carrier protein (R02768, EC 2.3.1.179, 2.3.1.41). Catalysed by 3-oxoacyl-[acyl-carrier-protein] synthase I: DESUT3_01000, fabB; 3-oxoacyl-[acyl-carrier-protein] synthase II: DESUT3_02500, DESUT3_02610, DESUT3_02620, DESUT3_02700, fabF-2.
  3-Oxoacyl-[acyl-carrier protein] <=> (3R)-3-Hydroxyacyl-[acyl-carrier protein]. (3R)-3-Hydroxyacyl-[acyl-carrier protein] + NADP+ <=> 3-Oxoacyl-[acyl-carrier protein] + NADPH + H+ (R02767, EC 1.1.1.100). Catalysed by 3-oxoacyl-[acyl-carrier protein] reductase: DESUT3_37450, fabG, fabG-2.
  (3R)-3-Hydroxyacyl-[acyl-carrier protein] <=> trans-2,3-Dehydroacyl-[acyl-carrier protein]. (3R)-3-Hydroxyacyl-[acyl-carrier protein] <=> trans-2,3-Dehydroacyl-[acyl-carrier protein] + H2O (R10208, EC 4.2.1.59). Catalysed by 3-hydroxyacyl-[acyl-carrier-protein] dehydratase: DESUT3_02590, fabZ.
  trans-2,3-Dehydroacyl-[acyl-carrier protein] <=> Acyl-[acyl-carrier protein]. Acyl-[acyl-carrier protein] + NAD+ <=> trans-2,3-Dehydroacyl-[acyl-carrier protein] + NADH + H+ (R01403, EC 1.3.1.9). Catalysed by enoyl-[acyl-carrier protein] reductase I: DESUT3_15600.
  trans-2,3-Dehydroacyl-[acyl-carrier protein] <=> Acyl-[acyl-carrier protein]. Acyl-[acyl-carrier protein] + NADP+ <=> trans-2,3-Dehydroacyl-[acyl-carrier protein] + NADPH + H+ (R01404, EC 1.3.1.10). Catalysed by enoyl-[acyl-carrier protein] reductase I: DESUT3_15600.
  Hexadecanoyl-[acp] + Malonyl-[acyl-carrier protein] => 3-Oxostearoyl-[acp]. Hexadecanoyl-[acp] + Malonyl-[acyl-carrier protein] <=> 3-Oxostearoyl-[acp] + Acyl-carrier protein + CO2 (R07762, EC 2.3.1.179, 2.3.1.41). Catalysed by 3-oxoacyl-[acyl-carrier-protein] synthase I: DESUT3_01000, fabB; 3-oxoacyl-[acyl-carrier-protein] synthase II: DESUT3_02500, DESUT3_02610, DESUT3_02620, DESUT3_02700, fabF-2.
  3-Oxostearoyl-[acp] <=> (3R)-3-Hydroxyoctadecanoyl-[acyl-carrier protein]. 3-Oxostearoyl-[acp] + NADPH + H+ <=> (3R)-3-Hydroxyoctadecanoyl-[acyl-carrier protein] + NADP+ (R07763, EC 1.1.1.100). Catalysed by 3-oxoacyl-[acyl-carrier protein] reductase: DESUT3_37450, fabG, fabG-2.
  (3R)-3-Hydroxyoctadecanoyl-[acyl-carrier protein] <=> (2E)-Octadecenoyl-[acp]. (3R)-3-Hydroxyoctadecanoyl-[acyl-carrier protein] <=> (2E)-Octadecenoyl-[acp] + H2O (R07764, EC 2.3.1.-, 4.2.1.-). Catalysed by 3-hydroxyacyl-[acyl-carrier-protein] dehydratase: DESUT3_02590, fabZ.
  (2E)-Octadecenoyl-[acp] <=> Octadecanoyl-[acyl-carrier protein]. (2E)-Octadecenoyl-[acp] + NADH + H+ <=> Octadecanoyl-[acyl-carrier protein] + NAD+ (R07765, EC 1.3.1.9). Catalysed by enoyl-[acyl-carrier protein] reductase I: DESUT3_15600.
  Long-chain fatty acid => Long-chain acyl-CoA. ATP + Long-chain fatty acid + CoA <=> AMP + Diphosphate + Long-chain acyl-CoA (R00390, EC 6.2.1.3). Catalysed by long-chain-fatty-acid---CoA ligase: DESUT3_20030, DESUT3_31980.

Other genes on the map
  acpP_1 (DESUT3_02510): acyl carrier protein [K02078]
  DESUT3_02680: acyl carrier protein [K02078]
  acpC (DESUT3_02770): acyl carrier protein [K02078]
  acpP_2 (DESUT3_18270): acyl carrier protein [K02078]

Modules complete in this genome
  beta-Oxidation, acyl-CoA synthesis (M00086)
  Fatty acid biosynthesis, initiation (M00082)
  Fatty acid biosynthesis, elongation (M00083)
